Organism: Pichia kudriavzevii. Proteins placed by automatic annotation (unreviewed entries).

Sub-pathway: dimethylallyl diphosphate from isopentenyl diphosphate
Step 1 of 1: isopentenyl-diphosphate Delta-isomerase (EC 5.3.3.2). Genes: C5L36_0E02710 (A0A2U9RBI7)
  isopentenyl diphosphate = dimethylallyl diphosphate [RHEA:23284]

Pathway: dimethylallyl diphosphate biosynthesis (isoprenoid biosynthesis) in Pichia kudriavzevii.
